# Protein biosynthesis > cytosolic ribosome > small subunit (SSU) > SSU proteome > RPS7 component

Organism: Galdieria sulphuraria
Source: MapMan bin assignment (Mercator4 X4, Ensembl Plants 39)

Genes assigned to this bin (1):
- Gasu_18810 (40S ribosomal protein S7e)

Identifier: 17.1.2.1.8
Parent bin: Protein biosynthesis > cytosolic ribosome > small subunit (SSU) > SSU proteome
